Fatty acids biosynthesis in Halomicronema hongdechloris C2206

Genome GCF_002075285.3 (Cyanobacteriota); 15 of 15 orthologous groups present.

- AccA, Acetyl-CoA carboxylase alpha subunit (COG0825; EC 6.4.1.2): XM38_RS24165 (WP_080805123.1, 331 aa)
- AccB, Biotin carboxyl carrier protein (COG0511): XM38_RS00360 (WP_080814371.1, 165 aa)
- AccC, Biotin carboxylase (COG0439; EC 6.3.4.14): XM38_RS01185 (WP_080810924.1, 520 aa)
- AccD, Acetyl-CoA carboxylase beta subunit (COG0777; EC 6.4.1.2): XM38_RS04965 (WP_080806309.1, 311 aa)
- FabD, Malonyl CoA-acyl carrier protein transacylase (COG0331; EC 2.3.1.39): XM38_RS18005 (WP_088430594.1, 296 aa)
- FabH, 3-oxoacyl-[acyl-carrier-protein] synthase III (COG0332; EC 2.3.1.41;EC 2.3.1.180): XM38_RS18000 (WP_080806880.1, 336 aa)
- FabG, 3-oxoacyl-[acyl-carrier-protein] reductase (COG1028; EC 1.1.1.100): XM38_RS02635 (WP_088429014.1, 390 aa), XM38_RS04150 (WP_088429156.1, 92 aa), XM38_RS05835 (WP_088431545.1, 248 aa), XM38_RS06580 (WP_088429355.1, 511 aa), XM38_RS09305 (WP_080810571.1, 231 aa), XM38_RS09565 (WP_088429650.1, 1837 aa), XM38_RS10410 (WP_088429768.1, 267 aa), XM38_RS10430 (WP_088429774.1, 228 aa), XM38_RS18070 (WP_080806896.1, 234 aa), XM38_RS22370 (WP_256995803.1, 238 aa), XM38_RS24155 (WP_088431332.1, 2134 aa), XM38_RS27870 (WP_256995664.1, 279 aa)
- FabA, 3-hydroxymyristoyl/3-hydroxydecanoyl-[acyl carrier protein] dehydratase (COG0764; EC 4.2.1.59): XM38_RS08775 (WP_256995766.1, 141 aa)
- FabI, Enoyl-[acyl-carrier-protein] reductase (COG0623; EC 1.3.1.9): XM38_RS22730 (WP_088431825.1, 258 aa)
- FabB, 3-oxoacyl-[acyl-carrier-protein] synthase (COG0304; EC 2.3.1.41): XM38_RS15025 (WP_080807066.1, 417 aa), XM38_RS28035 (WP_256995711.1, 52 aa), XM38_RS28040 (WP_256995712.1, 204 aa), XM38_RS28045 (WP_256995713.1, 168 aa)
- PaaJ, Acetyl-CoA acetyltransferase (COG0183; EC 2.3.1.9): XM38_RS06850 (WP_256995541.1, 382 aa)
- FadB, 3-hydroxyacyl-CoA dehydrogenase (COG1250; EC 1.1.1.35): XM38_RS06845 (WP_256995539.1, 723 aa), XM38_RS09560 (WP_080813842.1, 284 aa)
- CaiD, Enoyl-CoA hydratase/carnithine racemase (COG1024; EC 4.2.1.17;EC 4.2.1.149): XM38_RS06845 (WP_256995539.1, 723 aa)
- CaiA, Acyl-CoA dehydrogenase (COG1960; EC 1.3.99.-): XM38_RS06855 (WP_225889201.1, 795 aa), XM38_RS09540 (WP_080813849.1, 394 aa), XM38_RS09880 (WP_088429687.1, 383 aa), XM38_RS11300 (WP_088429864.1, 401 aa)
- AcpP, Acyl carrier protein (COG0236): XM38_RS06560 (WP_080807585.1, 81 aa), XM38_RS09490 (WP_080813638.1, 974 aa), XM38_RS09500 (WP_080814328.1, 1576 aa), XM38_RS09505 (WP_088429646.1, 1313 aa), XM38_RS09530 (WP_080814315.1, 2177 aa), XM38_RS09565 (WP_088429650.1, 1837 aa), XM38_RS09570 (WP_088429652.1, 1771 aa), XM38_RS15030 (WP_080807068.1, 81 aa), XM38_RS19660 (WP_080810106.1, 87 aa), XM38_RS24160 (WP_080805125.1, 738 aa)
